Organism: Thermomicrobium roseum DSM 5159, genome GCF_000021685.1 (Other_Bacteria); 14 of 46 orthologous groups of one pathway present.

- Cas3, CRISPR-Cas type I system-associated endonuclease/helicase Cas3 (COG1203): TRD_RS00095 (WP_012641435.1, 773 aa)
- Cmr4, CRISPR-Cas system type III CMR-effector complex subunit Cmr4, RAMP superfamily Cas7 group (COG1336): TRD_RS09790 (WP_012642808.1, 307 aa)
- Cas2, CRISPR/Cas system-associated endoribonuclease Cas2 (COG1343): TRD_RS00110 (WP_012641438.1, 87 aa)
- Cas10, CRISPR/Cas system-associated protein Cas10, large subunit of type III CRISPR-Cas systems, contains HD superfamily nuclease domain (COG1353): TRD_RS09800 (WP_012642389.1, 604 aa), TRD_RS11340 (WP_012643100.1, 437 aa)
- Cmr1, CRISPR-Cas system type III CMR-effector complex subunit Cmr1, RAMP superfamily Cas7 group (COG1367): TRD_RS09805 (WP_012642600.1, 384 aa)
- Cas4, CRISPR/Cas system-associated exonuclease Cas4, RecB family (COG1468): TRD_RS00100 (WP_012641436.1, 195 aa)
- Cas1, CRISPR-Cas system-associated integrase Cas1 (COG1518): TRD_RS00105 (WP_012641437.1, 329 aa)
- Cas6, CRISPR/Cas system endoribonuclease Cas6, RAMP superfamily (COG1583): TRD_RS00075 (WP_012641431.1, 287 aa)
- Cmr6, CRISPR/Cas system CMR subunit Cmr6, Cas7 group, RAMP superfamily (COG1604): TRD_RS13800 (WP_012642605.1, 315 aa)
- Cas5, CRISPR/Cas system-associated protein Cas5, RAMP superfamily (COG1688): TRD_RS00090 (WP_012641434.1, 235 aa)
- Cmr3, CRISPR-Cas system type III CMR-effector complex subunit Cmr3, RAMP superfamily Cas5 group (COG1769): TRD_RS09795 (WP_012642992.1, 356 aa)
- Cas7, CRISPR-Cas system type I effector complex subunit Cas7,  RAMP superfamily (COG1857): TRD_RS00085 (WP_012641433.1, 355 aa)
- Cmr5, CRISPR-Cas system type III CMR-effector complex small subunit Cmr5 (COG3337): TRD_RS09785 (WP_012642478.1, 140 aa)
- Cas8b2, CRISPR-Cas system type I-B effector complex large subunit Cas8b2 (COG5939): TRD_RS00080 (WP_012641432.1, 565 aa)
Not found in this genome: Csm5 (COG1332), Csm3 (COG1337), Csm2 (COG1421), Csx1 (COG1517), Csm4 (COG1567), Cas3 (COG2254), Csa3 (COG3415), Cas9 (COG3513), Cas7 (COG3649), Csm6 (COG4006), Cas4 (COG4343), Cas6a (COG5551), Cas10d (COG5930), Cas12a (COG5931), Cas3f (COG5932), Cas5f (COG5933), Cas6e (COG5934), Cas6f (COG5935), Cas7f (COG5936), Cas8a4 (COG5937), Cas8b1 (COG5938), Cas8b3 (COG5940), Cas8c (COG5941), Cas8e (COG5942), Cas8f (COG5943), Cas8g1 (COG5944), Csb1gr7 (COG5945), Csb5gr5 (COG5946), Csc1gr5 (COG5947), Csc2gr7 (COG5948), Cse2gr11 (COG5949), Csx10gr5 (COG5950)

Pathway or system: CRISPR-Cas system.
